Organism: Magnolia biondii
Source: MapMan bin assignment (PLAZA 5.0)

Alpha-class (21):
MBI16_g32897_MAGBIO MBI16_g04479_MAGBIO MBI02_g12268_MAGBIO MBI19_g24080_MAGBIO MBI16_g34287_MAGBIO MBI08_g14645_MAGBIO MBI05_g10769_MAGBIO MBI01_g28399_MAGBIO MBI14_g44883_MAGBIO MBI11_g32498_MAGBIO MBI08_g07013_MAGBIO MBI18_g03871_MAGBIO MBI16_g42896_MAGBIO MBI03_g38956_MAGBIO MBI17_g12235_MAGBIO MBI15_g08965_MAGBIO MBI06_g14045_MAGBIO MBI16_g04483_MAGBIO MBI18_g28928_MAGBIO MBI05_g28384_MAGBIO MBI13_g36165_MAGBIO

Alpha-like-class (2):
MBI08_g34224_MAGBIO, MBI19_g35282_MAGBIO

Beta-class (2):
MBI15_g35690_MAGBIO, MBI18_g17003_MAGBIO

Beta-like-class (1):
MBI04_g13850_MAGBIO

MapMan bin: Cell wall organisation > cell wall proteins > expansin activities
Identifier: 21.4.2
Parent bin: Cell wall organisation > cell wall proteins
Child terms with annotated genes: Cell wall organisation > cell wall proteins > expansin activities > alpha-class expansin (21); Cell wall organisation > cell wall proteins > expansin activities > alpha-like-class expansin (2); Cell wall organisation > cell wall proteins > expansin activities > beta-class expansin (2); Cell wall organisation > cell wall proteins > expansin activities > beta-like-class expansin (1)
